Pathway: Tryptophan metabolism - Mycolicibacterium chubuense
KEGG pathway mcb00380
Organism: Mycolicibacterium chubuense (Prokaryotes > Bacteria > Actinomycetota > Mycolicibacterium)
Projected from a reference pathway through KEGG orthologs, so not all of it need apply to this organism.
Class: Metabolism > Amino acid metabolism

[Reactions]
* 3-Hydroxyanthranilate => Cinnavalininate. 2 3-Hydroxyanthranilate + 4 Oxygen <=> Cinnavalininate + 2 Superoxide + 2 Hydrogen peroxide + 2 H+ (R02670, EC 1.11.1.21, 1.11.1.6). Catalysed by catalase: Mycch_0031, Mycch_4834; catalase-peroxidase: Mycch_2701.
* Indole-3-acetaldehyde => Indole-3-acetate. Indole-3-acetaldehyde + NAD+ + H2O <=> Indole-3-acetate + NADH + H+ (R02678, EC 1.2.1.3). Catalysed by aldehyde dehydrogenase (NAD+): Mycch_0094, Mycch_0213, Mycch_1580, Mycch_1750, Mycch_1942, Mycch_1976, Mycch_2488, Mycch_3588, Mycch_4334, Mycch_4518.
* (Indol-3-yl)acetamide => Indole-3-acetate. (Indol-3-yl)acetamide + H2O <=> Indole-3-acetate + Ammonia (R03096, EC 3.5.1.4). Catalysed by amidase: Mycch_1967, Mycch_2884, Mycch_3351, Mycch_5206.
* 3-Hydroxykynurenamine => 4,8-Dihydroxyquinoline. 3-Hydroxykynurenamine + Oxygen <=> 4,8-Dihydroxyquinoline + Ammonia + Hydrogen peroxide (R04907, EC 1.4.3.4). Catalysed by monoamine oxidase: Mycch_1513, Mycch_4614, Mycch_4901.
* 2-Oxoadipate => Glutaryl-CoA. 2-Oxoadipate + CoA + NAD+ <=> Glutaryl-CoA + CO2 + NADH + H+ (R01933, EC 1.2.1.-). Catalysed by dihydrolipoyl dehydrogenase: Mycch_0573.
* Glutaryl-CoA => Crotonoyl-CoA. Glutaryl-CoA + Electron-transferring flavoprotein <=> Crotonoyl-CoA + Reduced electron-transferring flavoprotein + CO2 (R02488, EC 1.3.8.6). Catalysed by glutaryl-CoA dehydrogenase: Mycch_4084.
* Crotonoyl-CoA => (S)-3-Hydroxybutanoyl-CoA. (S)-3-Hydroxybutanoyl-CoA <=> Crotonoyl-CoA + H2O (R03026, EC 4.2.1.17). Catalysed by enoyl-CoA hydratase: Mycch_1808, Mycch_2459, Mycch_3526, Mycch_4094; 3-hydroxyacyl-CoA dehydrogenase / enoyl-CoA hydratase / 3-hydroxybutyryl-CoA epimerase: Mycch_4432.
* (S)-3-Hydroxybutanoyl-CoA => Acetoacetyl-CoA. (S)-3-Hydroxybutanoyl-CoA + NAD+ <=> Acetoacetyl-CoA + NADH + H+ (R01975, EC 1.1.1.35). Catalysed by 3-hydroxyacyl-CoA dehydrogenase / enoyl-CoA hydratase / 3-hydroxybutyryl-CoA epimerase: Mycch_4432.
* Acetoacetyl-CoA => Acetyl-CoA. 2 Acetyl-CoA <=> CoA + Acetoacetyl-CoA (R00238, EC 2.3.1.9). Catalysed by acetyl-CoA C-acetyltransferase: Mycch_0230, Mycch_0288, Mycch_1720, Mycch_1732, Mycch_2813, Mycch_3585, Mycch_3750, Mycch_4090, Mycch_4261, Mycch_4324, Mycch_4433, Mycch_4583, Mycch_5171, Mycch_5919.
* 5-Hydroxykynurenamine => 4,6-Dihydroxyquinoline. 5-Hydroxykynurenamine + H2O + Oxygen <=> 4,6-Dihydroxyquinoline + Ammonia + Hydrogen peroxide + H2O (R04908, EC 1.4.3.4). Catalysed by monoamine oxidase: Mycch_1513, Mycch_4614, Mycch_4901.
* Serotonin => 5-Hydroxyindoleacetaldehyde. Serotonin + H2O + Oxygen <=> 5-Hydroxyindoleacetaldehyde + Ammonia + Hydrogen peroxide (R02908, EC 1.4.3.4). Catalysed by monoamine oxidase: Mycch_1513, Mycch_4614, Mycch_4901.
* 5-Hydroxyindoleacetaldehyde => 5-Hydroxyindoleacetate. 5-Hydroxyindoleacetaldehyde + NAD+ + H2O <=> 5-Hydroxyindoleacetate + H+ + NADH (R04903, EC 1.2.1.3). Catalysed by aldehyde dehydrogenase (NAD+): Mycch_0094, Mycch_0213, Mycch_1580, Mycch_1750, Mycch_1942, Mycch_1976, Mycch_2488, Mycch_3588, Mycch_4334, Mycch_4518.
* Tryptamine => Indole-3-acetaldehyde. Tryptamine + H2O + Oxygen <=> Indole-3-acetaldehyde + Ammonia + Hydrogen peroxide (R02173, EC 1.4.3.4). Catalysed by monoamine oxidase: Mycch_1513, Mycch_4614, Mycch_4901.
